# Lipoic acid metabolism - Megalopta genalis
KEGG pathway mgen00785
Organism: Megalopta genalis (Eukaryotes > Animals > Insects > Hymenoptera)
Genes are placed on KEGG's reference pathway by orthology. The organism may not use every step.
Class: Metabolism > Metabolism of cofactors and vitamins

Pyruvate oxidation, pyruvate => acetyl-CoA (module M00307, complete in this genome)
1. Pyruvate + Thiamin diphosphate => 2-(alpha-Hydroxyethyl)thiamine diphosphate. Pyruvate + Thiamin diphosphate <=> 2-(alpha-Hydroxyethyl)thiamine diphosphate + CO2 (R00014, EC 1.2.4.1). Catalysed by pyruvate dehydrogenase E1 component subunit alpha: 117220462, 117223099; pyruvate dehydrogenase E1 component subunit beta: 117217385, Pdhb (117229611).
2. 2-(alpha-Hydroxyethyl)thiamine diphosphate + Enzyme N6-(lipoyl)lysine <=> [Dihydrolipoyllysine-residue acetyltransferase] S-acetyldihydrolipoyllysine + Thiamin diphosphate (R03270, EC 1.2.4.1). Catalysed by pyruvate dehydrogenase E1 component subunit alpha: 117220462, 117223099; pyruvate dehydrogenase E1 component subunit beta: 117217385, Pdhb.
3. [Dihydrolipoyllysine-residue acetyltransferase] S-acetyldihydrolipoyllysine => Acetyl-CoA + Enzyme N6-(dihydrolipoyl)lysine. Acetyl-CoA + Enzyme N6-(dihydrolipoyl)lysine <=> CoA + [Dihydrolipoyllysine-residue acetyltransferase] S-acetyldihydrolipoyllysine (R02569, EC 2.3.1.12). Catalysed by pyruvate dehydrogenase E2 component (dihydrolipoyllysine-residue acetyltransferase): 117220735, muc (117225452).
* Alternative to steps 1-3: Pyruvate => Acetyl-CoA. Pyruvate + CoA + NAD+ <=> Acetyl-CoA + CO2 + NADH + H+ (R00209, EC 1.2.1.104). Catalysed by pyruvate dehydrogenase E1 component subunit alpha: 117220462, 117223099; pyruvate dehydrogenase E1 component subunit beta: 117217385, Pdhb; dihydrolipoyl dehydrogenase: 117225797; pyruvate dehydrogenase E2 component (dihydrolipoyllysine-residue acetyltransferase): 117220735, muc.
4. Enzyme N6-(dihydrolipoyl)lysine <=> Enzyme N6-(lipoyl)lysine. Enzyme N6-(dihydrolipoyl)lysine + NAD+ <=> Enzyme N6-(lipoyl)lysine + NADH + H+ (R07618, EC 1.8.1.4). Catalysed by dihydrolipoyl dehydrogenase: 117225797.

Glycine cleavage system (module M00621, complete in this genome)
1. Glycine + Lipoylprotein <=> [Protein]-S8-aminomethyldihydrolipoyllysine + CO2 (R03425, EC 1.4.4.2). Catalysed by glycine cleavage system P protein (glycine dehydrogenase): 117227060.
2. [Protein]-S8-aminomethyldihydrolipoyllysine + Tetrahydrofolate <=> Dihydrolipoylprotein + 5,10-Methylenetetrahydrofolate + Ammonia (R04125, EC 2.1.2.10). Catalysed by glycine cleavage system T protein (aminomethyltransferase): 117226201.
3. Dihydrolipoylprotein <=> Lipoylprotein. Dihydrolipoylprotein + NAD+ <=> Lipoylprotein + NADH + H+ (R03815, EC 1.8.1.4). Catalysed by dihydrolipoyl dehydrogenase: 117225797.
4. From the substrate of step 2: Glycine + Tetrahydrofolate => Ammonia + 5,10-Methylenetetrahydrofolate. Glycine + Tetrahydrofolate + NAD+ <=> 5,10-Methylenetetrahydrofolate + Ammonia + CO2 + NADH + H+ (R01221, EC 1.4.1.27). Catalysed by glycine cleavage system P protein (glycine dehydrogenase): 117227060; dihydrolipoyl dehydrogenase: 117225797; glycine cleavage system T protein (aminomethyltransferase): 117226201; glycine cleavage system H protein: ppl (117228659).

Lipoic acid biosynthesis, animals and bacteria, octanoyl-ACP => dihydrolipoyl-H => dihydrolipoyl-E2 (module M00883, complete in this genome)
1. Octanoyl-[acp] => [Glycine cleavage system H]-N6-octanoyl-L-lysine. Octanoyl-[acp] + Glycine cleavage system H <=> [Glycine cleavage system H]-N6-octanoyl-L-lysine + Acyl-carrier protein (R12428, EC 2.3.1.181). Catalysed by lipoyl(octanoyl) transferase 2: Lipt2 (117222282).
2. [Glycine cleavage system H]-N6-octanoyl-L-lysine => Dihydrolipoylprotein. [Glycine cleavage system H]-N6-octanoyl-L-lysine + [Fe-S] cluster scaffold protein carrying a [4Fe-4S]2+ cluster + 2 S-Adenosyl-L-methionine + 2 Reduced [2Fe-2S] ferredoxin + 8 H+ <=> Dihydrolipoylprotein + [Fe-S] cluster scaffold protein + 2 Hydrogen sulfide + 4 Fe2+ + 2 L-Methionine + 2 5'-Deoxyadenosine + 2 Oxidized [2Fe-2S] ferredoxin (R12424, EC 2.8.1.8). Catalysed by lipoyl synthase: Las (117228438).
3. Dihydrolipoylprotein => Enzyme N6-(dihydrolipoyl)lysine. Dihydrolipoylprotein + Lipoyl-carrier protein E2 <=> Glycine cleavage system H + Enzyme N6-(dihydrolipoyl)lysine (R12432, EC 2.3.1.204). Catalysed by lipoyltransferase 1: Lipt1 (117218092).

Lipoic acid biosynthesis, plants and bacteria, octanoyl-ACP => dihydrolipoyl-E2/H (module M00881, partly present)
1. Octanoyl-[acp] => [Lipoyl-carrier protein E2]-N6-octanoyl-L-lysine. Octanoyl-[acp] + Lipoyl-carrier protein E2 <=> [Lipoyl-carrier protein E2]-N6-octanoyl-L-lysine + Acyl-carrier protein (R12427, EC 2.3.1.181). Catalysed by lipoyltransferase 1: Lipt1.
2. [Lipoyl-carrier protein E2]-N6-octanoyl-L-lysine => Enzyme N6-(dihydrolipoyl)lysine. [Lipoyl-carrier protein E2]-N6-octanoyl-L-lysine + [Fe-S] cluster scaffold protein carrying a [4Fe-4S]2+ cluster + 2 S-Adenosyl-L-methionine + 2 Reduced [2Fe-2S] ferredoxin + 8 H+ <=> Enzyme N6-(dihydrolipoyl)lysine + [Fe-S] cluster scaffold protein + 2 Hydrogen sulfide + 4 Fe2+ + 2 L-Methionine + 2 5'-Deoxyadenosine + 2 Oxidized [2Fe-2S] ferredoxin (R12423, EC 2.8.1.8). Catalysed by lipoyl synthase: Las.
3. From the substrate of step 1: Octanoyl-[acp] => [Glycine cleavage system H]-N6-octanoyl-L-lysine. Reaction R12428 (Lipt2), as in step 1 of module M00883.
4. [Glycine cleavage system H]-N6-octanoyl-L-lysine => Dihydrolipoylprotein. Reaction R12424 (Las), as in step 2 of module M00883.

Further reactions
* Links Enzyme N6-(dihydrolipoyl)lysine + 2-Methylpropanoyl-CoA and [Dihydrolipoyllysine-residue (2-methylpropanoyl)transferase] S-(2-methylpropanoyl)dihydrolipoyllysine. 2-Methylpropanoyl-CoA + Enzyme N6-(dihydrolipoyl)lysine <=> CoA + [Dihydrolipoyllysine-residue (2-methylpropanoyl)transferase] S-(2-methylpropanoyl)dihydrolipoyllysine (R02662, EC 2.3.1.168). Catalysed by 2-oxoisovalerate dehydrogenase E2 component (dihydrolipoyl transacylase): Dbct (117230026).
* Links Enzyme N6-(dihydrolipoyl)lysine + (S)-2-Methylbutanoyl-CoA and [Dihydrolipoyllysine-residue (2-methylpropanoyl)transferase] S-(2-methylbutanoyl)dihydrolipoyllysine. (S)-2-Methylbutanoyl-CoA + Enzyme N6-(dihydrolipoyl)lysine <=> CoA + [Dihydrolipoyllysine-residue (2-methylpropanoyl)transferase] S-(2-methylbutanoyl)dihydrolipoyllysine (R03174, EC 2.3.1.168). Catalysed by 2-oxoisovalerate dehydrogenase E2 component (dihydrolipoyl transacylase): Dbct.
* Links Enzyme N6-(dihydrolipoyl)lysine + 3-Methylbutanoyl-CoA and [Dihydrolipoyllysine-residue (2-methylpropanoyl)transferase] S-(3-methylbutanoyl)dihydrolipoyllysine. 3-Methylbutanoyl-CoA + Enzyme N6-(dihydrolipoyl)lysine <=> CoA + [Dihydrolipoyllysine-residue (2-methylpropanoyl)transferase] S-(3-methylbutanoyl)dihydrolipoyllysine (R04097, EC 2.3.1.168). Catalysed by 2-oxoisovalerate dehydrogenase E2 component (dihydrolipoyl transacylase): Dbct.
* 2-Oxoglutarate + Thiamin diphosphate => 3-Carboxy-1-hydroxypropyl-ThPP. 2-Oxoglutarate + Thiamin diphosphate <=> 3-Carboxy-1-hydroxypropyl-ThPP + CO2 (R00621, EC 1.2.4.2). Catalysed by 2-oxoglutarate dehydrogenase E1 component: Nc73EF (117220143), 117227375.
* 3-Carboxy-1-hydroxypropyl-ThPP + Enzyme N6-(lipoyl)lysine <=> [Dihydrolipoyllysine-residue succinyltransferase] S-succinyldihydrolipoyllysine + Thiamin diphosphate (R03316, EC 1.2.4.2). Catalysed by 2-oxoglutarate dehydrogenase E1 component: Nc73EF, 117227375.
* Links Thiamin diphosphate + 3-Methyl-2-oxobutanoic acid and 2-Methyl-1-hydroxypropyl-ThPP. 3-Methyl-2-oxobutanoic acid + Thiamin diphosphate <=> 2-Methyl-1-hydroxypropyl-ThPP + CO2 (R07599, EC 1.2.4.4). Catalysed by 2-oxoisovalerate dehydrogenase E1 component subunit alpha: BckdhA (117221277); 2-oxoisovalerate dehydrogenase E1 component subunit beta: BckdhB (117223917).
* Links 2-Methyl-1-hydroxypropyl-ThPP + Enzyme N6-(lipoyl)lysine and Thiamin diphosphate + [Dihydrolipoyllysine-residue (2-methylpropanoyl)transferase] S-(2-methylpropanoyl)dihydrolipoyllysine. 2-Methyl-1-hydroxypropyl-ThPP + Enzyme N6-(lipoyl)lysine <=> [Dihydrolipoyllysine-residue (2-methylpropanoyl)transferase] S-(2-methylpropanoyl)dihydrolipoyllysine + Thiamin diphosphate (R07600, EC 1.2.4.4). Catalysed by 2-oxoisovalerate dehydrogenase E1 component subunit alpha: BckdhA; 2-oxoisovalerate dehydrogenase E1 component subunit beta: BckdhB.
* Links Thiamin diphosphate + 4-Methyl-2-oxopentanoate and 3-Methyl-1-hydroxybutyl-ThPP. 4-Methyl-2-oxopentanoate + Thiamin diphosphate <=> 3-Methyl-1-hydroxybutyl-ThPP + CO2 (R07601, EC 1.2.4.4). Catalysed by 2-oxoisovalerate dehydrogenase E1 component subunit alpha: BckdhA; 2-oxoisovalerate dehydrogenase E1 component subunit beta: BckdhB.
* Links 3-Methyl-1-hydroxybutyl-ThPP + Enzyme N6-(lipoyl)lysine and Thiamin diphosphate + [Dihydrolipoyllysine-residue (2-methylpropanoyl)transferase] S-(3-methylbutanoyl)dihydrolipoyllysine. 3-Methyl-1-hydroxybutyl-ThPP + Enzyme N6-(lipoyl)lysine <=> [Dihydrolipoyllysine-residue (2-methylpropanoyl)transferase] S-(3-methylbutanoyl)dihydrolipoyllysine + Thiamin diphosphate (R07602, EC 1.2.4.4). Catalysed by 2-oxoisovalerate dehydrogenase E1 component subunit alpha: BckdhA; 2-oxoisovalerate dehydrogenase E1 component subunit beta: BckdhB.
* Links Thiamin diphosphate + (S)-3-Methyl-2-oxopentanoic acid and 2-Methyl-1-hydroxybutyl-ThPP. (S)-3-Methyl-2-oxopentanoic acid + Thiamin diphosphate <=> 2-Methyl-1-hydroxybutyl-ThPP + CO2 (R07603, EC 1.2.4.4). Catalysed by 2-oxoisovalerate dehydrogenase E1 component subunit alpha: BckdhA; 2-oxoisovalerate dehydrogenase E1 component subunit beta: BckdhB.
* Links 2-Methyl-1-hydroxybutyl-ThPP + Enzyme N6-(lipoyl)lysine and Thiamin diphosphate + [Dihydrolipoyllysine-residue (2-methylpropanoyl)transferase] S-(2-methylbutanoyl)dihydrolipoyllysine. 2-Methyl-1-hydroxybutyl-ThPP + Enzyme N6-(lipoyl)lysine <=> [Dihydrolipoyllysine-residue (2-methylpropanoyl)transferase] S-(2-methylbutanoyl)dihydrolipoyllysine + Thiamin diphosphate (R07604, EC 1.2.4.4). Catalysed by 2-oxoisovalerate dehydrogenase E1 component subunit alpha: BckdhA; 2-oxoisovalerate dehydrogenase E1 component subunit beta: BckdhB.
* Thiamin diphosphate + 2-Oxoadipate => 4-Carboxy-1-hydroxybutyryl-ThPP. 2-Oxoadipate + Thiamin diphosphate <=> 4-Carboxy-1-hydroxybutyryl-ThPP + CO2 (R13166, EC 1.2.4.-). Catalysed by 2-oxoadipate dehydrogenase E1 component: 117223329.
* 4-Carboxy-1-hydroxybutyryl-ThPP + Enzyme N6-(lipoyl)lysine <=> [Dihydrolipoyllysine-residue succinyltransferase] S-glutaryldihydrolipoyllysine + Thiamin diphosphate (R13167, EC 1.2.4.-). Catalysed by 2-oxoadipate dehydrogenase E1 component: 117223329.
* [Dihydrolipoyllysine-residue succinyltransferase] S-glutaryldihydrolipoyllysine => Enzyme N6-(dihydrolipoyl)lysine + Glutaryl-CoA. Glutaryl-CoA + Enzyme N6-(dihydrolipoyl)lysine <=> CoA + [Dihydrolipoyllysine-residue succinyltransferase] S-glutaryldihydrolipoyllysine (R02571, EC 2.3.1.61). Catalysed by 2-oxoglutarate dehydrogenase E2 component (dihydrolipoamide succinyltransferase): 117221377.
* [Dihydrolipoyllysine-residue succinyltransferase] S-succinyldihydrolipoyllysine => Succinyl-CoA + Enzyme N6-(dihydrolipoyl)lysine. Succinyl-CoA + Enzyme N6-(dihydrolipoyl)lysine <=> CoA + [Dihydrolipoyllysine-residue succinyltransferase] S-succinyldihydrolipoyllysine (R02570, EC 2.3.1.61). Catalysed by 2-oxoglutarate dehydrogenase E2 component (dihydrolipoamide succinyltransferase): 117221377.
* Lipoyl-AMP => Enzyme N6-(lipoyl)lysine. Lipoyl-AMP + Lipoyl-carrier protein E2 <=> Enzyme N6-(lipoyl)lysine + AMP (R12450). Catalysed by lipoyltransferase 1: Lipt1.

Modules complete in this genome
* Glycine cleavage system (M00621)
* Pyruvate oxidation, pyruvate => acetyl-CoA (M00307)
* Lipoic acid biosynthesis, eukaryotes, octanoyl-ACP => dihydrolipoyl-H (M00882)
* Lipoic acid biosynthesis, animals and bacteria, octanoyl-ACP => dihydrolipoyl-H => dihydrolipoyl-E2 (M00883)
